Organism: Brassica oleracea
Source: MapMan bin assignment (PLAZA 5.0)

Calcium cation-transporting (7):
BolC5t29353H, BolC5t29577H, BolC5t34644H, BolC8t52446H, BolC8t52563H, BolC8t52576H, BolC9t53035H

Calcium cation-transporting (21):
BolC5t32762H, BolC1t00920H, BolC9t57727H, BolC4t28409H, BolC4t24520H, BolC1t02086H, BolC3t19709H, BolC7t46667H, BolC3t14210H, BolC2t07588H, BolC3t20169H, BolC3t17438H, BolC3t14209H, BolC8t51586H, BolC7t46203H, BolC1t04084H, BolC5t32983H, BolC1t04255H, BolC8t50883H, BolC1t02101H, BolC6t37588H

MapMan bin: Solute transport > primary active transport > P-type ATPase superfamily > P2 family
Identifier: 24.1.2.2
Parent bin: Solute transport > primary active transport > P-type ATPase superfamily
Child terms with annotated genes: Solute transport > primary active transport > P-type ATPase superfamily > P2 family > P2A-type calcium cation-transporting ATPase (ECA) (7); Solute transport > primary active transport > P-type ATPase superfamily > P2 family > P2B-type calcium cation-transporting ATPase (ACA) (21)
